# Thhalv10004330m.g targets

Organism: Eutrema salsugineum
Source: PlantRegMap
Method: promoter motif matches that lie in conserved elements or pass the FunTFBS conservation filter

Targets with a functional binding site (FunTFBS) (19):
Thhalv10000696m.g, Thhalv10001541m.g, Thhalv10005706m.g, Thhalv10007701m.g, Thhalv10010820m.g, Thhalv10010934m.g, Thhalv10011027m.g, Thhalv10012256m.g, Thhalv10014324m.g, Thhalv10014965m.g, Thhalv10016085m.g, Thhalv10016166m.g, Thhalv10016764m.g, Thhalv10016876m.g, Thhalv10017454m.g, Thhalv10018683m.g, Thhalv10019133m.g, Thhalv10020444m.g, Thhalv10026455m.g

Targets with a motif in a conserved element (113):
Thhalv10000004m.g Thhalv10000222m.g Thhalv10001173m.g Thhalv10001295m.g Thhalv10001309m.g Thhalv10001465m.g Thhalv10001529m.g Thhalv10001989m.g Thhalv10003918m.g Thhalv10004269m.g Thhalv10004295m.g Thhalv10004304m.g Thhalv10004996m.g Thhalv10005007m.g Thhalv10005027m.g Thhalv10005374m.g Thhalv10005541m.g Thhalv10005724m.g Thhalv10005762m.g Thhalv10005769m.g Thhalv10005790m.g Thhalv10005818m.g Thhalv10005858m.g Thhalv10006051m.g Thhalv10006250m.g
Thhalv10006531m.g Thhalv10006707m.g Thhalv10007622m.g Thhalv10007824m.g Thhalv10008196m.g Thhalv10008296m.g Thhalv10008371m.g Thhalv10008972m.g Thhalv10009165m.g Thhalv10009642m.g Thhalv10009775m.g Thhalv10010007m.g Thhalv10010331m.g Thhalv10010400m.g Thhalv10010417m.g Thhalv10010762m.g Thhalv10011666m.g Thhalv10011841m.g Thhalv10012080m.g Thhalv10012422m.g Thhalv10012508m.g Thhalv10012661m.g Thhalv10012762m.g Thhalv10013113m.g Thhalv10013152m.g
Thhalv10013758m.g Thhalv10014051m.g Thhalv10014244m.g Thhalv10014435m.g Thhalv10014448m.g Thhalv10014720m.g Thhalv10015090m.g Thhalv10015190m.g Thhalv10015832m.g Thhalv10016075m.g Thhalv10016179m.g Thhalv10016704m.g Thhalv10016888m.g Thhalv10017096m.g Thhalv10017551m.g Thhalv10017852m.g Thhalv10017867m.g Thhalv10018265m.g Thhalv10018284m.g Thhalv10018455m.g Thhalv10018541m.g Thhalv10018960m.g Thhalv10019128m.g Thhalv10019914m.g Thhalv10020260m.g
Thhalv10020325m.g Thhalv10020471m.g Thhalv10020498m.g Thhalv10020538m.g Thhalv10020936m.g Thhalv10021014m.g Thhalv10021519m.g Thhalv10021532m.g Thhalv10021824m.g Thhalv10021941m.g Thhalv10022592m.g Thhalv10022708m.g Thhalv10023187m.g Thhalv10023402m.g Thhalv10023405m.g Thhalv10023528m.g Thhalv10023653m.g Thhalv10024087m.g Thhalv10024384m.g Thhalv10024520m.g Thhalv10024586m.g Thhalv10025157m.g Thhalv10025389m.g Thhalv10025912m.g Thhalv10026803m.g
Thhalv10026967m.g Thhalv10027129m.g Thhalv10027184m.g Thhalv10027273m.g Thhalv10027572m.g Thhalv10027614m.g Thhalv10027786m.g Thhalv10028015m.g Thhalv10028148m.g Thhalv10028149m.g Thhalv10029000m.g Thhalv10029291m.g Thhalv10029361m.g
